A KEGG organism pathway
Organism: Corynebacterium freiburgense (Prokaryotes > Bacteria > Actinomycetota > Corynebacterium)
Genes are placed on KEGG's reference pathway by orthology. The organism may not use every step.

[Reaction sequence 1]
(1) Pantothenate => D-4'-Phosphopantothenate. ATP + Pantothenate <=> ADP + D-4'-Phosphopantothenate (R03018, EC 2.7.1.33). Catalysed by type I pantothenate kinase: coaA (CFREI_04475).
(2) D-4'-Phosphopantothenate => (R)-4'-Phosphopantothenoyl-L-cysteine. CTP + D-4'-Phosphopantothenate + L-Cysteine <=> CMP + Diphosphate + (R)-4'-Phosphopantothenoyl-L-cysteine (R04231, EC 6.3.2.5). Catalysed by phosphopantothenoylcysteine decarboxylase / phosphopantothenate---cysteine ligase: coaBC (CFREI_07455).
(3) (R)-4'-Phosphopantothenoyl-L-cysteine => Pantetheine 4'-phosphate. (R)-4'-Phosphopantothenoyl-L-cysteine <=> Pantetheine 4'-phosphate + CO2 (R03269, EC 4.1.1.36). Catalysed by phosphopantothenoylcysteine decarboxylase / phosphopantothenate---cysteine ligase: coaBC.
(4) Pantetheine 4'-phosphate <=> Dephospho-CoA. ATP + Pantetheine 4'-phosphate <=> Diphosphate + Dephospho-CoA (R03035, EC 2.7.7.3). Catalysed by pantetheine-phosphate adenylyltransferase: coaD (CFREI_05955).
(5) Dephospho-CoA => CoA. ATP + Dephospho-CoA <=> ADP + CoA (R00130, EC 2.7.1.24). Catalysed by dephospho-CoA kinase: coaE (CFREI_06090).

[Reaction sequence 2 (genes listed for only part of it)]
(1) L-Valine <=> 3-Methyl-2-oxobutanoic acid. L-Valine + 2-Oxoglutarate <=> 3-Methyl-2-oxobutanoic acid + L-Glutamate (R01214, EC 2.6.1.42). Catalysed by branched-chain amino acid aminotransferase: ilvE (CFREI_09610).
(2) 3-Methyl-2-oxobutanoic acid => 2-Dehydropantoate. Reaction R01226. No gene is listed for this step.
(3) 2-Dehydropantoate <=> (R)-Pantoate. (R)-Pantoate + NADP+ <=> 2-Dehydropantoate + NADPH + H+ (R02472, EC 1.1.1.169). Catalysed by 2-dehydropantoate 2-reductase: panE (CFREI_04700).
(4) New starting compound: L-Aspartate => beta-Alanine. Reaction R00489. No gene is listed for this step.
(5) (R)-Pantoate + beta-Alanine => Pantothenate. ATP + (R)-Pantoate + beta-Alanine <=> AMP + Diphosphate + Pantothenate (R02473, EC 6.3.2.1). Catalysed by pantoate--beta-alanine ligase: panC (CFREI_12130).

[Further reactions]
  CoA + Apo-[acyl-carrier protein] => Acyl-carrier protein + Adenosine 3',5'-bisphosphate. CoA + Apo-[acyl-carrier protein] <=> Adenosine 3',5'-bisphosphate + Acyl-carrier protein (R01625, EC 2.7.8.7). Catalysed by holo-[acyl-carrier protein] synthase: acpS (CFREI_11080); enterobactin synthetase component D / holo-[acyl-carrier protein] synthase: npt (CFREI_08370).
  Acyl-carrier protein => Pantetheine 4'-phosphate + Apo-[acyl-carrier protein]. Acyl-carrier protein + H2O <=> Pantetheine 4'-phosphate + Apo-[acyl-carrier protein] (R01623, EC 3.1.4.14). Catalysed by [acyl-carrier-protein] phosphodiesterase: CFREI_08375.
  Pyruvate => (S)-2-Acetolactate. (S)-2-Acetolactate + CO2 <=> 2 Pyruvate (R00226, EC 2.2.1.6). Catalysed by acetolactate synthase I/II/III large subunit: ilvB (CFREI_05715); acetolactate synthase I/III small subunit: ilvH (CFREI_05720).
  (S)-2-Acetolactate => (R)-2,3-Dihydroxy-3-methylbutanoate. (R)-2,3-Dihydroxy-3-methylbutanoate + NADP+ <=> (S)-2-Acetolactate + NADPH + H+ (R04439, EC 1.1.1.86). Catalysed by ketol-acid reductoisomerase: ilvC (CFREI_05725).
  (R)-2,3-Dihydroxy-3-methylbutanoate => 3-Methyl-2-oxobutanoic acid. (R)-2,3-Dihydroxy-3-methylbutanoate <=> 3-Methyl-2-oxobutanoic acid + H2O (R04441, EC 4.2.1.9). Catalysed by dihydroxy-acid dehydratase: ilvD (CFREI_05700).
  5,6-Dihydrouracil => 3-Ureidopropionate. 5,6-Dihydrouracil + H2O <=> 3-Ureidopropionate (R02269, EC 3.5.2.2). Catalysed by dihydropyrimidinase: CFREI_07445.
  3-Ureidopropionate => beta-Alanine. 3-Ureidopropionate + H2O <=> beta-Alanine + CO2 + Ammonia (R00905, EC 3.5.1.6). Catalysed by beta-ureidopropionase / N-carbamoyl-L-amino-acid hydrolase: CFREI_07440.
  Pantetheine => Pantetheine 4'-phosphate. ATP + Pantetheine <=> ADP + Pantetheine 4'-phosphate (R02971, EC 2.7.1.33). Catalysed by type I pantothenate kinase: coaA.
  N-((R)-Pantothenoyl)-L-cysteine => (R)-4'-Phosphopantothenoyl-L-cysteine. ATP + N-((R)-Pantothenoyl)-L-cysteine <=> ADP + (R)-4'-Phosphopantothenoyl-L-cysteine (R04391, EC 2.7.1.33). Catalysed by type I pantothenate kinase: coaA.

This pathway is Pantothenate and CoA biosynthesis - Corynebacterium freiburgense.
KEGG pathway cfg00770
Class: Metabolism > Metabolism of cofactors and vitamins

[Modules complete in this genome]
  Valine/isoleucine biosynthesis, pyruvate => valine / 2-oxobutanoate => isoleucine (M00019)
  Coenzyme A biosynthesis, pantothenate => CoA (M00120)
